# One carbon pool by folate - Pseudemcibacter aquimaris
KEGG pathway paqi00670
Organism: Pseudemcibacter aquimaris (Prokaryotes > Bacteria > Alphaproteobacteria > Pseudemcibacter)
Derived from the reference map by orthology, which does not show that the pathway is active here.
Class: Metabolism > Metabolism of cofactors and vitamins

## C1-unit interconversion, prokaryotes (module M00140, complete in this genome)
1) Tetrahydrofolate <=> 5,10-Methylenetetrahydrofolate. 5,10-Methylenetetrahydrofolate + Glycine + H2O <=> Tetrahydrofolate + L-Serine (R00945, EC 2.1.2.1). Catalysed by glycine hydroxymethyltransferase: KW060_03995.
2) 5,10-Methylenetetrahydrofolate <=> 5,10-Methenyltetrahydrofolate. 5,10-Methylenetetrahydrofolate + NADP+ <=> 5,10-Methenyltetrahydrofolate + NADPH (R01220, EC 1.5.1.5). Catalysed by methylenetetrahydrofolate dehydrogenase (NADP+) / methenyltetrahydrofolate cyclohydrolase: folD (KW060_00165).
3) 5,10-Methenyltetrahydrofolate <=> 10-Formyltetrahydrofolate. 5,10-Methenyltetrahydrofolate + H2O <=> 10-Formyltetrahydrofolate + H+ (R01655, EC 3.5.4.9). Catalysed by methylenetetrahydrofolate dehydrogenase (NADP+) / methenyltetrahydrofolate cyclohydrolase: folD.
4) 10-Formyltetrahydrofolate <=> Tetrahydrofolate. Tetrahydrofolate + Formate + ATP <=> ADP + Orthophosphate + 10-Formyltetrahydrofolate (R00943, EC 6.3.4.3). Catalysed by formate--tetrahydrofolate ligase: KW060_03820.

## Further reactions
5-Methyltetrahydrofolate <=> Tetrahydrofolate. 5-Methyltetrahydrofolate + L-Homocysteine <=> Tetrahydrofolate + L-Methionine (R00946, EC 2.1.1.13). Catalysed by 5-methyltetrahydrofolate--homocysteine methyltransferase: KW060_01295, metH (KW060_01300).
Tetrahydrofolate <=> 5,10-Methylenetetrahydrofolate. [Protein]-S8-aminomethyldihydrolipoyllysine + Tetrahydrofolate <=> Dihydrolipoylprotein + 5,10-Methylenetetrahydrofolate + Ammonia (R04125, EC 2.1.2.10). Catalysed by glycine cleavage system T protein (aminomethyltransferase): KW060_01100, gcvT (KW060_02155), KW060_13905.
5,10-Methylenetetrahydrofolate <=> Dihydrofolate. dUMP + 5,10-Methylenetetrahydrofolate <=> Dihydrofolate + dTMP (R02101, EC 2.1.1.45). Catalysed by thymidylate synthase: KW060_13040.
Dihydrofolate <=> Tetrahydrofolate. Tetrahydrofolate + NAD+ <=> Dihydrofolate + NADH + H+ (R00936, EC 1.5.1.3). Catalysed by dihydrofolate reductase: folA (KW060_13035).
Dihydrofolate <=> Tetrahydrofolate. Tetrahydrofolate + NADP+ <=> Dihydrofolate + NADPH + H+ (R00939, EC 1.5.1.3). Catalysed by dihydrofolate reductase: folA.
5,10-Methylenetetrahydrofolate => 5-Methyltetrahydrofolate. 5-Methyltetrahydrofolate + NAD+ <=> 5,10-Methylenetetrahydrofolate + NADH + H+ (R07168, EC 1.5.1.54). Catalysed by methylenetetrahydrofolate reductase (NADH): metF (KW060_01290).
5,10-Methenyltetrahydrofolate => Folinic acid. Folinic acid <=> 5,10-Methenyltetrahydrofolate + H2O (R02300, EC 2.1.2.10). Catalysed by glycine cleavage system T protein (aminomethyltransferase): KW060_01100, gcvT, KW060_13905.
Folinic acid => 5,10-Methenyltetrahydrofolate. ATP + Folinic acid + H+ <=> ADP + Orthophosphate + 5,10-Methenyltetrahydrofolate (R02301, EC 6.3.3.2). Catalysed by 5-formyltetrahydrofolate cyclo-ligase: KW060_01405.
5,10-Methenyltetrahydrofolate => Tetrahydrofolate. 5'-Phosphoribosylglycinamide + 5,10-Methenyltetrahydrofolate + H2O <=> 5'-Phosphoribosyl-N-formylglycinamide + Tetrahydrofolate (R04326, EC 2.1.2.2). Catalysed by phosphoribosylglycinamide formyltransferase 1: purN (KW060_06530).
10-Formyltetrahydrofolate => Tetrahydrofolate. 10-Formyltetrahydrofolate + H2O <=> Formate + Tetrahydrofolate (R00944, EC 3.5.1.10). Catalysed by formyltetrahydrofolate deformylase: purU (KW060_13900).
10-Formyltetrahydrofolate => Tetrahydrofolate. L-Methionyl-tRNA + 10-Formyltetrahydrofolate <=> Tetrahydrofolate + N-Formylmethionyl-tRNA (R03940, EC 2.1.2.9). Catalysed by methionyl-tRNA formyltransferase: fmt (KW060_13305).
10-Formyltetrahydrofolate <=> Tetrahydrofolate. 10-Formyltetrahydrofolate + 5'-Phosphoribosylglycinamide <=> Tetrahydrofolate + 5'-Phosphoribosyl-N-formylglycinamide (R04325, EC 2.1.2.2). Catalysed by phosphoribosylglycinamide formyltransferase 1: purN.
10-Formyltetrahydrofolate <=> Tetrahydrofolate. 10-Formyltetrahydrofolate + 1-(5'-Phosphoribosyl)-5-amino-4-imidazolecarboxamide <=> Tetrahydrofolate + 1-(5'-Phosphoribosyl)-5-formamido-4-imidazolecarboxamide (R04560, EC 2.1.2.3). Catalysed by phosphoribosylaminoimidazolecarboxamide formyltransferase / IMP cyclohydrolase: purH (KW060_15595).
Folate => Tetrahydrofolate. Tetrahydrofolate + 2 NAD+ <=> Folate + 2 NADH + 2 H+ (R00937, EC 1.5.1.3). Catalysed by dihydrofolate reductase: folA.
Folate => Tetrahydrofolate. Tetrahydrofolate + 2 NADP+ <=> Folate + 2 NADPH + 2 H+ (R00940, EC 1.5.1.3). Catalysed by dihydrofolate reductase: folA.
Folate <=> Dihydrofolate. Dihydrofolate + NAD+ <=> Folate + NADH + H+ (R02235, EC 1.5.1.3). Catalysed by dihydrofolate reductase: folA.
Folate <=> Dihydrofolate. Dihydrofolate + NADP+ <=> Folate + NADPH + H+ (R02236, EC 1.5.1.3). Catalysed by dihydrofolate reductase: folA.

## Modules complete in this genome
Tetrahydrofolate biosynthesis, GTP => THF (M00126)
C1-unit interconversion, prokaryotes (M00140)
Glycine cleavage system (M00621)
